Carbohydrate-active enzymes of one genome, by CAZy family (locus or protein name [GenBank protein]).
Glycoside Hydrolases (GH) in 69 proteins; GlycosylTransferases (GT) in 60 proteins; Polysaccharide Lyases (PL) in 1 proteins; Carbohydrate Esterases (CE) in 5 proteins; Carbohydrate-Binding Modules (CBM) in 15 proteins

GH2
  FRT2_32490 [BFF71608.1]
  FRT2_26230 [BFF70982.1]
  FRT2_19290 [BFF70288.1]
  FRT2_26270 [BFF70986.1]
GH3
  FRT2_13190 (Bglx_1) [BFF69678.1]
  FRT2_32340 [BFF71593.1]
  FRT2_29410 (Bglx_2) [BFF71300.1]
  FRT2_02880 [BFF68647.1]
  FRT2_19540 [BFF70313.1]
GH5
  FRT2_12790 [BFF69638.1]
  FRT2_13310 [BFF69690.1]
  FRT2_13800 [BFF69739.1]
  FRT2_19300 [BFF70289.1]
GH13
  FRT2_11890 [BFF69548.1]
  FRT2_10920 (TreS) [BFF69451.1]
  FRT2_14440 [BFF69803.1]
GH15
  FRT2_07240 [BFF69083.1]
GH16
  FRT2_13180 [BFF69677.1]
GH20
  FRT2_22480 [BFF70607.1]
  FRT2_29520 (fragment) [BFF71311.1]
GH23
  FRT2_14170 [BFF69776.1]
  FRT2_19840 [BFF70343.1]
GH23+CBM50+CBM50
  FRT2_26410 [BFF71000.1]
GH29
  FRT2_03560 [BFF68715.1]
GH30
  FRT2_03110 [BFF68670.1]
GH31
  FRT2_14410 [BFF69800.1]
GH32
  FRT2_22590 (fragment) [BFF70618.1]
  FRT2_26340 [BFF70993.1]
GH37
  FRT2_25190 [BFF70878.1]
GH43
  FRT2_26240 [BFF70983.1]
  FRT2_14280 [BFF69787.1]
  FRT2_15420 [BFF69901.1]
  FRT2_01070 [BFF68466.1]
  FRT2_18230 [BFF70182.1]
  FRT2_18220 [BFF70181.1]
  FRT2_27990 [BFF71158.1]
GH43+CBM13+CBM13+CBM35+CBM35+GH31
  FRT2_05360 [BFF68895.1]
GH43+CBM91
  FRT2_10540 [BFF69413.1]
GH65
  FRT2_22560 [BFF70615.1]
GH73+CBM50
  FRT2_21910 [BFF70550.1]
GH76
  FRT2_12150 [BFF69574.1]
GH78
  FRT2_29720 [BFF71331.1]
  FRT2_10490 [BFF69408.1]
  FRT2_29680 [BFF71327.1]
GH92
  FRT2_17740 [BFF70133.1]
  FRT2_15470 [BFF69906.1]
  FRT2_12910 [BFF69650.1]
  FRT2_31700 [BFF71529.1]
  FRT2_18240 [BFF70183.1]
  FRT2_18250 [BFF70184.1]
  FRT2_17720 [BFF70131.1]
  FRT2_18360 [BFF70195.1]
  FRT2_18370 [BFF70196.1]
GH97
  FRT2_17020 [BFF70061.1]
  FRT2_18340 [BFF70193.1]
GH113
  FRT2_22260 [BFF70585.1]
GH125
  FRT2_18380 [BFF70197.1]
GH127
  FRT2_15270 [BFF69886.1]
GH130
  FRT2_12190 [BFF69578.1]
GH142
  FRT2_02810 (fragment) [BFF68640.1]
GH144
  FRT2_29420 [BFF71301.1]
  FRT2_29430 [BFF71302.1]
GH146
  FRT2_17880 [BFF70147.1]
GH171
  FRT2_05490 [BFF68908.1]
GH172
  FRT2_05280 [BFF68887.1]
GT2
  FRT2_21360 (fragment) [BFF70495.1]
  FRT2_06710 [BFF69030.1]
  FRT2_12020 [BFF69561.1]
  FRT2_21420 [BFF70501.1]
  FRT2_07490 [BFF69108.1]
  FRT2_17290 [BFF70088.1]
  FRT2_13280 [BFF69687.1]
  FRT2_22210 [BFF70580.1]
  FRT2_21440 [BFF70503.1]
  FRT2_03910 [BFF68750.1]
  FRT2_12750 [BFF69634.1]
  FRT2_01280 [BFF68487.1]
  FRT2_21410 [BFF70500.1]
  FRT2_16350 (fragment) [BFF69994.1]
  FRT2_22220 (fragment) [BFF70581.1]
  FRT2_21260 (fragment) [BFF70485.1]
  FRT2_22190 [BFF70578.1]
  FRT2_14000 [BFF69759.1]
  FRT2_21270 [BFF70486.1]
  FRT2_21380 [BFF70497.1]
  FRT2_26530 [BFF71012.1]
  FRT2_03680 (fragment) [BFF68727.1]
  FRT2_22330 [BFF70592.1]
  FRT2_30250 [BFF71384.1]
  FRT2_06720 (fragment) [BFF69031.1]
GT4
  FRT2_12040 [BFF69563.1]
  FRT2_26480 [BFF71007.1]
  FRT2_21290 (fragment) [BFF70488.1]
  FRT2_21240 [BFF70483.1]
  FRT2_21250 [BFF70484.1]
  FRT2_21220 (fragment) [BFF70481.1]
  FRT2_17250 (fragment) [BFF70084.1]
  FRT2_21280 [BFF70487.1]
  FRT2_26510 [BFF71010.1]
  FRT2_06670 [BFF69026.1]
  FRT2_02870 (BshA) [BFF68646.1]
GT5
  FRT2_24410 (fragment) [BFF70800.1]
GT9
  FRT2_26600 [BFF71019.1]
GT10
  FRT2_21400 [BFF70499.1]
GT19
  FRT2_00710 (LpxB) [BFF68430.1]
GT20
  FRT2_07230 [BFF69082.1]
GT21
  FRT2_23050 [BFF70664.1]
GT28
  FRT2_00320 (MurG) [BFF68391.1]
GT30
  FRT2_23680 [BFF70727.1]
GT32
  FRT2_21450 (fragment) [BFF70504.1]
GT51
  FRT2_08630 [BFF69222.1]
  FRT2_25680 (PbpC) [BFF70927.1]
  FRT2_27250 [BFF71084.1]
GT119
  FRT2_00750 (RodA) [BFF68434.1]
  FRT2_00310 [BFF68390.1]
GTnc
  FRT2_12010 [BFF69560.1]
  FRT2_21430 [BFF70502.1]
  FRT2_17270 [BFF70086.1]
  FRT2_06690 (fragment) [BFF69028.1]
  FRT2_13320 [BFF69691.1]
  FRT2_32120 [BFF71571.1]
  FRT2_21370 (fragment) [BFF70496.1]
  FRT2_01370 [BFF68496.1]
  FRT2_03300 (fragment) [BFF68689.1]
  FRT2_21350 [BFF70494.1]
PL1
  FRT2_17200 [BFF70079.1]
CE4
  FRT2_03710 (fragment) [BFF68730.1]
  FRT2_30570 [BFF71416.1]
CE11
  FRT2_08470 [BFF69206.1]
CE14
  FRT2_06040 (Bshb1) [BFF68963.1]
CE20
  FRT2_29390 [BFF71298.1]
CBM9
  FRT2_07280 [BFF69087.1]
CBM13+GH2
  FRT2_31410 [BFF71500.1]
CBM32
  FRT2_18400 [BFF70199.1]
  FRT2_29840 [BFF71343.1]
CBM32+CBM32
  FRT2_17650 [BFF70124.1]
CBM48+GH13
  FRT2_14420 (GlgB) [BFF69801.1]
CBM50
  FRT2_25320 (LysM) [BFF70891.1]
CBM50+CBM50+CBM50+CBM50
  FRT2_04430 [BFF68802.1]
CBM102+CBM102
  FRT2_13210 [BFF69680.1]
CBM103+GH16
  FRT2_13200 [BFF69679.1]

Together, these records describe Leeuwenhoekiella obamensis FRT2.